Organism: Staphylococcus carnosus subsp. carnosus TM300. Proteins placed by automatic annotation (unreviewed entries).

Member: UDP-glucose 4-epimerase (EC 5.1.3.2). Genes: galE (Sca_1770, B9DLZ5)
  UDP-alpha-D-glucose = UDP-alpha-D-galactose [RHEA:22168]

Pathway: galactose metabolism (carbohydrate metabolism) in Staphylococcus carnosus subsp. carnosus TM300.
